MapMan bin: Cell cycle organisation > cytokinesis > preprophase microtubule organization > TON1-TRM-PP2A (TTP) preprophase band formation complex > catalytic component PP2A-phosphatase
Species: Aegilops tauschii
Database: MapMan bin assignment (PLAZA 5.0)
Identifier: 13.4.1.2.3
Parent bin: Cell cycle organisation > cytokinesis > preprophase microtubule organization > TON1-TRM-PP2A (TTP) preprophase band formation complex

Genes assigned to this bin (5):
AET4Gv20688700, AET5Gv21054500, AET6Gv20460100, AET5Gv20633900, AET7Gv20890900
